EMBL GEMs Piscibacillus halophilus DSM 21633: Glyoxylate Metabolism
Organism: Piscibacillus halophilus DSM 21633
3 reactions and 2 genes.
The model file names no subsystems; reactions are grouped by the subsystem or pathway that their identifiers have in BiGG, VMH, KEGG or MetaCyc, so a group may be only a fragment of its pathway.

1. Glycerate kinase (GLYCK), EC 2.7.1.31
   ATP + (R)-Glycerate → 3-Phospho-D-glycerate + ADP + H+  (cytosol)
   Genes: WP_091773050.1

2. Glycolate dehydrogenase (NAD) (GLYCLTDx), EC 1.1.1.79
   Glyoxylate + H+ + NADH → Glycolate + NAD+  (cytosol)
   Genes: WP_091773283.1

3. Glycolate dehydrogenase (NADP) (GLYCLTDy), EC 1.1.1.79
   Glyoxylate + H+ + NADPH → Glycolate + NADP+  (cytosol)
   Genes: WP_091773283.1